Protein lipoylation via endogenous pathway in Paracoccidioides lutzii

Class: Protein modification. Proteins placed by automatic annotation (unreviewed entries).

Sub-pathway: protein N(6)-(lipoyl)lysine from octanoyl-[acyl-carrier-protein]
Step 1 of 2: lipoyl(octanoyl) transferase (EC 2.3.1.181). Genes: PAAG_05951 (C1H5B0)
  octanoyl-[ACP] + L-lysyl-[protein] = N(6)-octanoyl-L-lysyl-[protein] + holo-[ACP] + H(+) [RHEA:17665]
